L-homocysteine biosynthesis in Daphnia pulex

Class: Amino-acid biosynthesis. Proteins placed by automatic annotation (unreviewed entries).

Sub-pathway: L-homocysteine from S-adenosyl-L-homocysteine
Step 1 of 1: adenosylhomocysteinase (EC 3.13.2.1). Genes: DAPPUDRAFT_299913 (E9FR15), DAPPUDRAFT_218555 (E9HK94)
  S-adenosyl-L-homocysteine + H2O = L-homocysteine + adenosine [RHEA:21708]
